Pinene, camphor and geraniol degradation - Serratia nematodiphila
KEGG pathway snem00907
Organism: Serratia nematodiphila (Prokaryotes > Bacteria > Enterobacteria > Serratia)
Genes are placed on KEGG's reference pathway by orthology. The organism may not use every step.
Class: Metabolism > Metabolism of terpenoids and polyketides

Reactions:
7-Methyl-3-oxo-6-octenoyl-CoA => 5-Methylhex-4-enoyl-CoA. 7-Methyl-3-oxo-6-octenoyl-CoA + CoA <=> 5-Methylhex-4-enoyl-CoA + Acetyl-CoA (R08091, EC 2.3.1.16). Catalysed by acetyl-CoA acyltransferase: fadA (NLX84_01025), fadI (NLX84_17480).
(2E)-5-Methylhexa-2,4-dienoyl-CoA => 3-Hydroxy-5-methylhex-4-enoyl-CoA. (2E)-5-Methylhexa-2,4-dienoyl-CoA + H2O <=> 3-Hydroxy-5-methylhex-4-enoyl-CoA (R08093, EC 4.2.1.17). Catalysed by enoyl-CoA hydratase: NLX84_15545; 3-hydroxyacyl-CoA dehydrogenase / enoyl-CoA hydratase / 3-hydroxybutyryl-CoA epimerase / enoyl-CoA isomerase: fadB (NLX84_01030).
3-Hydroxy-5-methylhex-4-enoyl-CoA => 5-Methyl-3-oxo-4-hexenoyl-CoA. 3-Hydroxy-5-methylhex-4-enoyl-CoA + NAD+ <=> 5-Methyl-3-oxo-4-hexenoyl-CoA + NADH + H+ (R08094, EC 1.1.1.35). Catalysed by 3-hydroxyacyl-CoA dehydrogenase / enoyl-CoA hydratase / 3-hydroxybutyryl-CoA epimerase / enoyl-CoA isomerase: fadB.
5-Methyl-3-oxo-4-hexenoyl-CoA => 3-Methylcrotonyl-CoA. 5-Methyl-3-oxo-4-hexenoyl-CoA + CoA <=> 3-Methylcrotonyl-CoA + Acetyl-CoA (R08095, EC 2.3.1.16). Catalysed by acetyl-CoA acyltransferase: fadA, fadI.
cis-2-Methyl-5-isopropylhexa-2,5-dienoyl-CoA => 3-Hydroxy-2,6-dimethyl-5-methylene-heptanoyl-CoA. cis-2-Methyl-5-isopropylhexa-2,5-dienoyl-CoA + H2O <=> 3-Hydroxy-2,6-dimethyl-5-methylene-heptanoyl-CoA (R06411, EC 4.2.1.17). Catalysed by enoyl-CoA hydratase: NLX84_15545; 3-hydroxyacyl-CoA dehydrogenase / enoyl-CoA hydratase / 3-hydroxybutyryl-CoA epimerase / enoyl-CoA isomerase: fadB.
trans-2-Methyl-5-isopropylhexa-2,5-dienoyl-CoA => 3-Hydroxy-2,6-dimethyl-5-methylene-heptanoyl-CoA. trans-2-Methyl-5-isopropylhexa-2,5-dienoyl-CoA + H2O <=> 3-Hydroxy-2,6-dimethyl-5-methylene-heptanoyl-CoA (R06412, EC 4.2.1.17). Catalysed by enoyl-CoA hydratase: NLX84_15545; 3-hydroxyacyl-CoA dehydrogenase / enoyl-CoA hydratase / 3-hydroxybutyryl-CoA epimerase / enoyl-CoA isomerase: fadB.
